Secondary metabolism > phenolics > flavonoid biosynthesis > isoflavonoids
Coffea canephora, MapMan bin assignment (PLAZA 5.0)

Identifier: 9.2.2.9
Parent bin: Secondary metabolism > phenolics > flavonoid biosynthesis
Child terms with annotated genes: Secondary metabolism > phenolics > flavonoid biosynthesis > isoflavonoids > isoflavone synthase (3); Secondary metabolism > phenolics > flavonoid biosynthesis > isoflavonoids > 2-hydroxyisoflavanone dehydratase (4)

Secondary metabolism > phenolics > flavonoid biosynthesis > isoflavonoids > isoflavone synthase (3):
Cc01_g12200, Cc06_g16320, Cc06_g16330

Secondary metabolism > phenolics > flavonoid biosynthesis > isoflavonoids > 2-hydroxyisoflavanone dehydratase (4):
Cc03_g03420 Cc03_g03430 Cc03_g03440 Cc03_g03450
